Vancomycin resistance - Pedobacter sp. KBS0701
KEGG pathway pek01502
Organism: Pedobacter sp. KBS0701 (Prokaryotes > Bacteria > Bacteroidota > Pedobacter)
The steps and any description are KEGG's general ones. This genome's genes are matched to them by orthology.
Class: Human Diseases > Drug resistance: antimicrobial

Vancomycin (VCM) is a glycopeptide antibiotic agent that inhibits the synthesis of peptidolgycan in the production of bacterial cell walls. It is active in most Gram-positive bacteria and acts by binding to the D-Ala-D-Ala C-terminus of pentapeptide, thus blocking the addition of subunits to the peptidoglycan backbone. The resistance to VCM was first described among enterococci in the late 1980s in Europe. Subsequently, vancomycin-resistant enteococci (VRE) have been observed in many countries. The genes encoding resistance are carried on plasmids that can tranfer themselves from cell to cell and on tranponsons that can jump from plamids to the chromosome. Up to now, at least six resistance operon types are characterized, namely VanA, VanB, VanC, VanD, VanE and VanG. The VanA and VanB operons are detected on plasmids or in the chromosome, whereas the rest are found in the chromosome. In addition, Streptomyces, which is non-pathogenic, non-glycopeptide-producing actinomycete, also shows high-level resistance to VCM. In Streptomyces, novel genes (vanK and vanJ) are characterized with no counterparts found in the resistance clusters of pathogenic bacteria. The expression of vancomycin resistance pathway is induced by the VanS-VanR two component system, and D-Ala-D-Lac or D-Ala-D-Ser dipsipeptides are formed in place of D-Ala-D-Ala dipeptide. Thus, VCM cannot bind to pentadepsipeptide[D-Lac] or pentadepsipeptide[D-Ser]. The D-Ala-D-Lac variation shows high levels of resistance to VCM, especially in VanA type, wheras the D-Ala-D-Ser variation shows low levels of resistance. The modified pepidoglycan can interact with cross-linking enzymes (PBPs), thus cell wall is successfully formed.

Genes:
- FFJ24_022235: M15 family metallopeptidase [K08641; EC 3.4.13.22]
- FFJ24_007650: D-alanine--D-alanine ligase [K01921; EC 6.3.2.4]
- FFJ24_012950: bifunctional UDP-N-acetylmuramoyl-tripeptide:D-alanyl-D-alanine ligase/alanine racemase [K01798; EC 5.1.1.1, 6.3.2.10]
- FFJ24_021145: UDP-N-acetylmuramoyl-tripeptide--D-alanyl-D-alanine ligase [K01929; EC 6.3.2.10]
- FFJ24_001545: phospho-N-acetylmuramoyl-pentapeptide-transferase [K01000; EC 2.7.8.13]
- murG (FFJ24_001565): undecaprenyldiphospho-muramoylpentapeptide beta-N-acetylglucosaminyltransferase [K02563; EC 2.4.1.227]
- FFJ24_000285: vancomycin resistance protein [K18346]
